Organism: Nesterenkonia sandarakina. Proteins placed by automatic annotation (unreviewed entries).

Sub-pathway: L-isoleucine from 2-oxobutanoate
Step 1 of 4: acetolactate synthase (EC 2.2.1.6). Genes: AVL63_03480 (A0A0W8IGT1), AVL63_03485 (A0A0W8IGU2)
  2 pyruvate + H(+) = (2S)-2-acetolactate + CO2 [RHEA:25249]
Step 2 of 4: ketol-acid reductoisomerase (NADP(+)) (EC 1.1.1.86); ketol-acid reductoisomerase [NAD(P)(+)] (EC 1.1.1.383). Genes: ilvC (AVL63_03490, A0A0W8IGH9)
  (2R)-2,3-dihydroxy-3-methylbutanoate + NADP(+) = (2S)-2-acetolactate + NADPH + H(+) [RHEA:22068]
  (2R,3R)-2,3-dihydroxy-3-methylpentanoate + NADP(+) = (S)-2-ethyl-2-hydroxy-3-oxobutanoate + NADPH + H(+) [RHEA:13493]
Step 3 of 4: dihydroxy-acid dehydratase (EC 4.2.1.9). Genes: ilvD (AVL63_03475, A0A0W8IGA5)
  (2R,3R)-2,3-dihydroxy-3-methylpentanoate = (S)-3-methyl-2-oxopentanoate + H2O [RHEA:27694]
  (2R)-2,3-dihydroxy-3-methylbutanoate = 3-methyl-2-oxobutanoate + H2O [RHEA:24809]
Step 4 of 4: branched-chain-amino-acid transaminase (EC 2.6.1.42). Genes: AVL63_03510 (A0A0W8IGN4)
  L-isoleucine + 2-oxoglutarate = (S)-3-methyl-2-oxopentanoate + L-glutamate [RHEA:24801]
  L-valine + 2-oxoglutarate = 3-methyl-2-oxobutanoate + L-glutamate [RHEA:24813]
  L-leucine + 2-oxoglutarate = 4-methyl-2-oxopentanoate + L-glutamate [RHEA:18321]

Pathway: L-isoleucine biosynthesis (amino-acid biosynthesis) in Nesterenkonia sandarakina.
